Vesicle trafficking > post-Golgi trafficking > clathrin coated vesicle (CCV) machinery > AP-2 cargo adaptor complex
Salvia bowleyana, MapMan bin assignment (PLAZA 5.0)

Identifier: 22.3.1.3
Parent bin: Vesicle trafficking > post-Golgi trafficking > clathrin coated vesicle (CCV) machinery
Child terms with annotated genes: Vesicle trafficking > post-Golgi trafficking > clathrin coated vesicle (CCV) machinery > AP-2 cargo adaptor complex > large subunit alpha (AP2A) (1); Vesicle trafficking > post-Golgi trafficking > clathrin coated vesicle (CCV) machinery > AP-2 cargo adaptor complex > large subunit beta (AP1/2B) (1); Vesicle trafficking > post-Golgi trafficking > clathrin coated vesicle (CCV) machinery > AP-2 cargo adaptor complex > small subunit sigma (AP2S) (2)

Vesicle trafficking > post-Golgi trafficking > clathrin coated vesicle (CCV) machinery > AP-2 cargo adaptor complex > large subunit alpha (AP2A) (1):
SalBow6G6633

Vesicle trafficking > post-Golgi trafficking > clathrin coated vesicle (CCV) machinery > AP-2 cargo adaptor complex > large subunit beta (AP1/2B) (1):
SalBow1G0547

Vesicle trafficking > post-Golgi trafficking > clathrin coated vesicle (CCV) machinery > AP-2 cargo adaptor complex > small subunit sigma (AP2S) (2):
- SalBow8G4123
- SalBow3G0676
